A KEGG organism pathway
Organism: Staphylococcus casei (Prokaryotes > Bacteria > Bacilli > Staphylococcus)
Genes are placed on KEGG's reference pathway by orthology. The organism may not use every step.

## Interactions and regulation (reference wiring, genes placed by orthology)
- Key: -> activation, -| inhibition, => induced expression, =| repressed expression, --- binding, -+- dissociation, ..> indirect effect, -/- lost interaction, ... state change.
- Orthophosphate is linked to the complex of pstB + pstA + pstC + QMO72_07580 [pstS] (relation type not given)
- Teichoic acid is linked to the complex of tagH/QMO72_04835 [tagH] + QMO72_04840 [tagG]/QMO72_05125 [tagG]/QMO72_11110 [tagG] (relation type not given)
- Hemine is linked to the complex of QMO72_02940 [hrtA] + QMO72_02935 [hrtB] (relation type not given)
- Spermidine/Putrescine is linked to the complex of QMO72_09130 [potA] + QMO72_09125 [potB] + QMO72_09120 [potC] + QMO72_09115 [potD] (relation type not given)
- Fe3+ is linked to the complex of QMO72_13135 [afuC] + QMO72_13130 [afuB] + QMO72_13125 [afuA] (relation type not given)
- Molybdate is linked to the complex of QMO72_03350 [modC] + modB + modA (relation type not given)
- L-Cystine is linked to the complex of QMO72_01480 [tcyC] + QMO72_01475 [tcyB] + QMO72_01470 [tcyA] (relation type not given)
- Bacitracin is linked to the complex of QMO72_01795 [bceA] + QMO72_01800 [bceB] (relation type not given)
- L-Arginine/L-Lysine/L-Histidine is linked to the complex of QMO72_05060 [artQ] + QMO72_05065 [artR] (relation type not given)
- S-Methyl-L-cysteine is linked to the complex of QMO72_00960 [yxeO] + QMO72_00955 [yxeN] + QMO72_00970 [yxeM] (relation type not given)
- Betaine/Choline/L-Proline is linked to the complex of QMO72_02495 [opuA]/QMO72_10705 [opuA] + QMO72_02500 [opuBD]/QMO72_02510 [opuBD] + QMO72_02505 [opuC]/QMO72_05400 [opuC]/QMO72_10700 [opuC] (relation type not given)
- D-Methionine is linked to the complex of QMO72_00875 [metN]/QMO72_10070 [metN] + QMO72_00880 [metI]/QMO72_10065 [metI] + gmpC/QMO72_01515 [metQ]/QMO72_10060 [metQ] (relation type not given)
- Oligopeptide is linked to the complex of QMO72_09625 [oppF] + QMO72_09635 [oppC] + QMO72_09640 [oppB] + QMO72_09620 [oppA] (relation type not given)
- Fe(III)dicitrate is linked to the complex of QMO72_03715 [fecB] + QMO72_03720 [fecC] + QMO72_03725 [fecD] (relation type not given)
- Manganese is linked to the complex of QMO72_11135 [mntA] + QMO72_11140 [mntB] + QMO72_11145 [mntC] (relation type not given)
- Zinc cation is linked to the complex of QMO72_06780 [znuC] + QMO72_06785 [znuB] + adcA/QMO72_02165 [znuA] (relation type not given)
- AI-2/D-Ribose/D-Xylose is linked to the complex of QMO72_07840 [rbsA] + rbsC + QMO72_07830 [rbsB] (relation type not given)
- Biotin is linked to QMO72_03305 [bioY] (relation type not given)
- Biotin is linked to the complex of QMO72_02045 [ecfT]/QMO72_03635 [ecfT]/QMO72_09250 [ecfT] + QMO72_03625 [ecfA1] + QMO72_03305 [bioY] + QMO72_03630 [ecfA2] (relation type not given)

## Genes
- modA (QMO72_03340): molybdate ABC transporter substrate-binding protein [K02020]
- modB (QMO72_03345): molybdate ABC transporter permease subunit [K02018]
- QMO72_03350: ATP-binding cassette domain-containing protein [K02017; EC 7.3.2.5]
- QMO72_13125: extracellular solute-binding protein [K02012]
- QMO72_13130: ABC transporter permease subunit [K02011]
- QMO72_13135: ABC transporter ATP-binding protein [K02010; EC 7.2.2.7]
- QMO72_09115: ABC transporter substrate-binding protein [K11069]
- QMO72_09120: ABC transporter permease [K11070]
- QMO72_09125: ABC transporter permease [K11071]
- QMO72_09130: ABC transporter ATP-binding protein [K11072; EC 7.6.2.11]
- QMO72_02505: osmoprotectant ABC transporter substrate-binding protein [K05845]
- QMO72_05400: osmoprotectant ABC transporter substrate-binding protein [K05845]
- QMO72_10700: ABC transporter permease/substrate-binding protein [K05845]
- QMO72_02500: ABC transporter permease [K05846]
- QMO72_02510: ABC transporter permease [K05846]
- QMO72_02495: betaine/proline/choline family ABC transporter ATP-binding protein [K05847; EC 7.6.2.9]
- QMO72_10705: ABC transporter ATP-binding protein [K05847; EC 7.6.2.9]
- QMO72_07830: substrate-binding domain-containing protein [K10439]
- rbsC (QMO72_07835): ribose ABC transporter permease [K10440]
- QMO72_07840: sugar ABC transporter ATP-binding protein [K10441; EC 7.5.2.7]
- rbsD (QMO72_07845): D-ribose pyranase [K06726; EC 5.4.99.62]
- QMO72_07580: PstS family phosphate ABC transporter substrate-binding protein [K02040]
- pstC (QMO72_07585): phosphate ABC transporter permease subunit PstC [K02037]
- pstA (QMO72_07590): phosphate ABC transporter permease PstA [K02038]
- pstB (QMO72_07595): phosphate ABC transporter ATP-binding protein PstB [K02036; EC 7.3.2.1]
- QMO72_01470: amino acid ABC transporter substrate-binding protein [K02424]
- QMO72_01475: amino acid ABC transporter permease [K10009]
- QMO72_01480: amino acid ABC transporter ATP-binding protein [K10010; EC 7.4.2.1]
- QMO72_00970: transporter substrate-binding domain-containing protein [K16961]
- QMO72_00955: amino acid ABC transporter permease [K16962]
- QMO72_00960: amino acid ABC transporter ATP-binding protein [K16963]
- QMO72_05060: ABC transporter permease subunit [K17077]
- QMO72_05065: amino acid ABC transporter ATP-binding protein [K23060; EC 7.4.2.1]
- gmpC (QMO72_00885): dipeptide ABC transporter glycylmethionine-binding lipoprotein [K02073]
- QMO72_01515: MetQ/NlpA family ABC transporter substrate-binding protein [K02073]
- QMO72_10060: MetQ/NlpA family ABC transporter substrate-binding protein [K02073]
- QMO72_00880: methionine ABC transporter permease [K02072]
- QMO72_10065: methionine ABC transporter permease [K02072]
- QMO72_00875: methionine ABC transporter ATP-binding protein [K02071]
- QMO72_10070: methionine ABC transporter ATP-binding protein [K02071]
- QMO72_09620: peptide ABC transporter substrate-binding protein [K15580]
- QMO72_09640: ABC transporter permease [K15581]
- QMO72_09635: ABC transporter permease [K15582]
- QMO72_09625: ATP-binding cassette domain-containing protein [K10823]
- QMO72_03715: Fe(3+) dicitrate ABC transporter substrate-binding protein [K23181]
- QMO72_03725: iron chelate uptake ABC transporter family permease subunit [K23182]
- QMO72_03720: iron ABC transporter permease [K23183]
- QMO72_11145: zinc ABC transporter substrate-binding protein [K19975]
- QMO72_11140: metal ABC transporter permease [K19976]
- QMO72_11135: metal ABC transporter ATP-binding protein [K19973; EC 7.2.2.5]
- QMO72_02165: zinc ABC transporter substrate-binding protein [K09815]
- adcA (QMO72_02630): zinc ABC transporter substrate-binding lipoprotein AdcA [K09815]
- QMO72_06785: metal ABC transporter permease [K09816]
- QMO72_06780: metal ABC transporter ATP-binding protein [K09817; EC 7.2.2.20]
- QMO72_03305: biotin transporter BioY [K03523]
- QMO72_02045: energy-coupling factor transporter transmembrane component T [K16785]
- QMO72_03635: energy-coupling factor transporter transmembrane protein EcfT [K16785]
- QMO72_09250: energy-coupling factor transporter transmembrane component T [K16785]
- QMO72_03625: energy-coupling factor transporter ATPase [K16786; EC 7.-.-.-]
- QMO72_03630: energy-coupling factor transporter ATPase [K16787; EC 7.-.-.-]
- QMO72_04840: sugar ABC transporter permease [K09692]
- QMO72_05125: ABC transporter permease [K09692]
- QMO72_11110: ABC transporter permease [K09692]
- QMO72_04835: ATP-binding cassette domain-containing protein [K09693; EC 7.5.2.4]
- tagH (QMO72_11115): teichoic acids export ABC transporter ATP-binding subunit TagH [K09693; EC 7.5.2.4]
- QMO72_02935: ABC transporter permease [K09813]
- QMO72_02940: ABC transporter ATP-binding protein [K09814; EC 7.6.2.-]
- QMO72_01800: ABC transporter permease [K11632]
- QMO72_01795: ABC transporter ATP-binding protein [K11631]
- QMO72_11085: ABC transporter ATP-binding protein [K18104; EC 7.6.2.2]
- cydC (QMO72_10880): thiol reductant ABC exporter subunit CydC [K16012]
- QMO72_10885: ABC transporter ATP-binding protein/permease [K16013]

This pathway is ABC transporters - Staphylococcus casei.
KEGG pathway scaq02010
Class: Environmental Information Processing > Membrane transport

The ATP-binding cassette (ABC) transporters form one of the largest known protein families, and are widespread in bacteria, archaea, and eukaryotes. They couple ATP hydrolysis to active transport of a wide variety of substrates such as ions, sugars, lipids, sterols, peptides, proteins, and drugs. The structure of a prokaryotic ABC transporter usually consists of three components; typically two integral membrane proteins each having six transmembrane segments, two peripheral proteins that bind and hydrolyze ATP, and a periplasmic (or lipoprotein) substrate-binding protein. Many of the genes for the three components form operons as in fact observed in many bacterial and archaeal genomes. On the other hand, in a typical eukaryotic ABC transporter, the membrane spanning protein and the ATP-binding protein are fused, forming a multi-domain protein with the membrane-spanning domain (MSD) and the nucleotide-binding domain (NBD).
